UDP-N-acetyl-alpha-D-glucosamine biosynthesis in Caminicella sporogenes DSM 14501

Class: Nucleotide-sugar biosynthesis. Proteins placed by automatic annotation (unreviewed entries).

Sub-pathway: UDP-N-acetyl-alpha-D-glucosamine from N-acetyl-alpha-D-glucosamine 1-phosphate
Step 1 of 1: UDP-N-acetylglucosamine diphosphorylase (EC 2.7.7.23); glucosamine-1-phosphate N-acetyltransferase (EC 2.3.1.157). Genes: glmU (SAMN02745883_01608, A0A1M6QUB3)
  N-acetyl-alpha-D-glucosamine 1-phosphate + UTP + H(+) = UDP-N-acetyl-alpha-D-glucosamine + diphosphate [RHEA:13509]
  alpha-D-glucosamine 1-phosphate + acetyl-CoA = N-acetyl-alpha-D-glucosamine 1-phosphate + CoA + H(+) [RHEA:13725]
